L-valine biosynthesis in Amnibacterium flavum

Class: Amino-acid biosynthesis. Proteins placed by automatic annotation (unreviewed entries).

Sub-pathway: L-valine from pyruvate
Step 1 of 4: acetolactate synthase (EC 2.2.1.6). Genes: DDQ50_05905 (A0A2V1HTT7), DDQ50_05900 (A0A2V1HW01)
  2 pyruvate + H(+) = (2S)-2-acetolactate + CO2 [RHEA:25249]
Step 2 of 4: ketol-acid reductoisomerase (NADP(+)) (EC 1.1.1.86); ketol-acid reductoisomerase [NAD(P)(+)] (EC 1.1.1.383). Genes: ilvC (DDQ50_05910, A0A2V1HZ85)
  (2R)-2,3-dihydroxy-3-methylbutanoate + NADP(+) = (2S)-2-acetolactate + NADPH + H(+) [RHEA:22068]
  (2R,3R)-2,3-dihydroxy-3-methylpentanoate + NADP(+) = (S)-2-ethyl-2-hydroxy-3-oxobutanoate + NADPH + H(+) [RHEA:13493]
Step 3 of 4: dihydroxy-acid dehydratase (EC 4.2.1.9). Genes: ilvD (DDQ50_05895, A0A2V1HUJ9)
  (2R,3R)-2,3-dihydroxy-3-methylpentanoate = (S)-3-methyl-2-oxopentanoate + H2O [RHEA:27694]
  (2R)-2,3-dihydroxy-3-methylbutanoate = 3-methyl-2-oxobutanoate + H2O [RHEA:24809]
Step 4 of 4: branched-chain-amino-acid transaminase (EC 2.6.1.42). Genes: DDQ50_06000 (A0A2V1HXF2)
  L-isoleucine + 2-oxoglutarate = (S)-3-methyl-2-oxopentanoate + L-glutamate [RHEA:24801]
  L-valine + 2-oxoglutarate = 3-methyl-2-oxobutanoate + L-glutamate [RHEA:24813]
  L-leucine + 2-oxoglutarate = 4-methyl-2-oxopentanoate + L-glutamate [RHEA:18321]
